Glycogen metabolism in Grantiella picta

Class: Glycan biosynthesis. Proteins placed by automatic annotation (unreviewed entries).

Other members. Genes: Phkb (GRAPIC_R08019, A0A7K6E6T5), Phka2 (GRAPIC_R05283, A0A7K6EQV7), Phka1 (GRAPIC_R05521, A0A7K6EV24)
